5-phospho-alpha-D-ribose 1-diphosphate biosynthesis in Weissella cibaria

Class: Metabolic intermediate biosynthesis. Proteins placed by automatic annotation (unreviewed entries).

Sub-pathway: 5-phospho-alpha-D-ribose 1-diphosphate from D-ribose 5-phosphate (route I)
Step 1 of 1: ribose-phosphate diphosphokinase (EC 2.7.6.1). Genes: prs_1 (QX99_00571, A0A0D1M1I7)
  D-ribose 5-phosphate + ATP = 5-phospho-alpha-D-ribose 1-diphosphate + AMP + H(+) [RHEA:15609]
